Organism: Listeria monocytogenes 10403S. Proteins placed by automatic annotation (unreviewed entries).

Sub-pathway: S-methyl-5-thio-alpha-D-ribose 1-phosphate from S-methyl-5'-thioadenosine (hydrolase route)
Step 1 of 2: adenosylhomocysteine nucleosidase (EC 3.2.2.9); methylthioadenosine nucleosidase (EC 3.2.2.16). Genes: mtnN (LMRG_01476, A0A0H3GKC9)
  S-methyl-5'-thioadenosine + H2O = 5-(methylsulfanyl)-D-ribose + adenine [RHEA:13617]
  S-adenosyl-L-homocysteine + H2O = S-(5-deoxy-D-ribos-5-yl)-L-homocysteine + adenine [RHEA:17805]
  5'-deoxyadenosine + H2O = 5-deoxy-D-ribose + adenine [RHEA:29859]

Pathway: L-methionine biosynthesis via salvage pathway (amino-acid biosynthesis) in Listeria monocytogenes 10403S.
